Pathway: Ribosome biogenesis in eukaryotes - Colletotrichum lupini
KEGG pathway clup03008
Organism: Colletotrichum lupini (Eukaryotes > Fungi > Ascomycetes > Sordariomycetes)
Derived from the reference map by orthology, which does not show that the pathway is active here.
Only part of this genome's gene assignments is listed here.
Class: Genetic Information Processing > Translation

Ribosomes are the cellular factories responsible for making proteins. In eukaryotes, ribosome biogenesis involves the production and correct assembly of four rRNAs and about 80 ribosomal proteins. It requires hundreds of factors not present in the mature particle. In the absence of these proteins, ribosome biogenesis is stalled and cell growth is terminated even under optimal growth conditions. The primary pre-rRNA transcript is assembled into the 90S pre-ribosome, which contains both 40S and 60S assembly factors. Within this complex, the pre-rRNA is cleaved. pre-60S ribosomes are subjected to several sequential processing steps in the nucleoplasm involving numerous assembly intermediates before it is exported to the cytoplasm and matured into the 60S ribosomal subunit. The pre-40S ribosome is matured to the small ribosomal subunit in the cytoplasm by cleavage.

Genes
- CLUP02_08889: POPLD domain-containing protein [K01164; EC 3.1.26.5]
- CLUP02_19013: 5.8S ribosomal RNA [K01986]
- CLUP02_19019: 5.8S ribosomal RNA [K01986]
- CLUP02_13892: casein kinase II subunit alpha [K03097; EC 2.7.11.1]
- CLUP02_15237: Rpp14/Pop5 family protein [K03537; EC 3.1.26.5]
- CLUP02_15545: ribonuclease P protein subunit P29 [K03538; EC 3.1.26.5]
- CLUP02_13947: RNase P subunit P30 [K03539; EC 3.1.26.5]
- CLUP02_01227: RNase3 domain-containing protein [K03685; EC 3.1.26.3]
- CLUP02_04312: RIO1 family protein [K07178; EC 2.7.11.1]
- CLUP02_15415: RIO1 family protein [K07179; EC 2.7.11.1]
- CLUP02_11141: ribonucleoprotein-associated protein [K12845]
- CLUP02_14056: uncharacterized protein [K14521; EC 2.3.1.-]
- CLUP02_03800: uncharacterized protein [K14522; EC 3.1.26.5]
- CLUP02_09284: uncharacterized protein [K14526; EC 3.1.26.5]
- CLUP02_08307: uncharacterized protein [K14528; EC 3.1.26.5]
- CLUP02_05071: ribonuclease P 40kDa subunit [K14530; EC 3.1.26.5]
- CLUP02_08098: uncharacterized protein [K14539; EC 3.6.1.-]
- CLUP02_10810: U3 small nucleolar ribonucleoprotein IMP3 [K14560]
- CLUP02_12580: essential for mitotic growth 1 [K14568; EC 2.1.1.260]
- CLUP02_09127: casein kinase I hhp1 [K14758; EC 2.7.11.1]
- CLUP02_08397: POS9-activating factor FAP7 [K18532; EC 2.7.4.3]
